Organism: Bordetella pertussis 18323. Proteins placed by automatic annotation (unreviewed entries).

Sub-pathway: L-homocysteine from S-adenosyl-L-homocysteine
Step 1 of 1: adenosylhomocysteinase (EC 3.13.2.1). Genes: acyH (BN118_3208, A0A0T7CSJ1)
  S-adenosyl-L-homocysteine + H2O = L-homocysteine + adenosine [RHEA:21708]

Pathway: L-homocysteine biosynthesis (amino-acid biosynthesis) in Bordetella pertussis 18323.
